MapMan bin: Protein biosynthesis > organelle machinery > plastidial ribosome > small ribosomal subunit proteome > component psPSRP3
Species: Oryza sativa Kitaake
Database: MapMan bin assignment (PLAZA 5.0)
Identifier: 17.7.2.2.23
Parent bin: Protein biosynthesis > organelle machinery > plastidial ribosome > small ribosomal subunit proteome

Genes assigned to this bin (1):
- OsKitaake04g155900
